Organism: Calditerrivibrio nitroreducens DSM 19672. Proteins placed by automatic annotation (unreviewed entries).

Sub-pathway: GDP-L-fucose from GDP-alpha-D-mannose
Step 2 of 2: GDP-L-fucose synthase (EC 1.1.1.271). Genes: fcl (Calni_1962, E4THC3), fcl (Calni_1166, E4TIM7)
  GDP-beta-L-fucose + NADP(+) = GDP-4-dehydro-alpha-D-rhamnose + NADPH + H(+) [RHEA:18885]

Pathway: GDP-L-fucose biosynthesis via de novo pathway (nucleotide-sugar biosynthesis) in Calditerrivibrio nitroreducens DSM 19672.
